phaeogem Chrysoparadoxa australica: 5-oxo-L-proline metabolism
Organism: Chrysoparadoxa australica
5 reactions and 20 genes.

1. RXN-19022
   γ-L-glutamyl 5-phosphate -> 5-oxo-L-proline + phosphate + H+  (cytosol)

2. 5-Oxoproline amidohydrolase (ATP-hydrolysing) (5-OXOPROLINASE-ATP-HYDROLYSING-RXN)
   ATP + 5-oxo-L-proline + 2 H2O -> H+ + L-glutamate + phosphate + ADP  (cytosol)
   Genes: (C_australica_Contig_1769_2_1) or (C_australica_Contig_16939_1_1 and C_australica_Contig_96_10_1) or (C_australica_Contig_13597_1_1 and C_australica_Contig_4813_1_1 and C_australica_Contig_9355_1_1 and C_australica_Contig_3595_1_1) or (C_australica_Contig_320_11_2) or (C_australica_Contig_9355_1_1 and C_australica_Contig_2661_1_1 and C_australica_Contig_3595_1_1 and C_australica_Contig_13597_1_1 and C_australica_Contig_4813_1_1) or (C_australica_Contig_2661_1_1) or (C_australica_Contig_9355_1_1 and C_australica_Contig_2661_1_1 and C_australica_Contig_3595_1_1 and C_australica_Contig_509_5_66 and C_australica_Contig_13597_1_1 and C_australica_Contig_4813_1_1) or (C_australica_Contig_10324_1_1) or (C_australica_Contig_3595_1_1) or (C_australica_Contig_1874_1_3) or (C_australica_Contig_465_11_2)

3. glutaminyl-peptide cyclotransferase (RXN-19145)
   a [protein] with an N-terminal L-glutamine -> a [protein] with an N-terminal 5-oxo-L-proline + ammonium  (cytosol)
   Genes: (C_australica_Contig_1006_1_1) or (C_australica_Contig_267_2_3 and C_australica_Contig_5858_1_1 and C_australica_Contig_7834_1_1) or (C_australica_Contig_267_2_3) or (C_australica_Contig_5858_1_1 and C_australica_Contig_7834_1_1) or (C_australica_Contig_2833_1_1)

4. 5-oxoprolyl-peptidase (PYROGLUTAMYL-PEPTIDASE-I-RXN)
   a [protein] with an N-terminal 5-oxo-L-proline + H2O -> 5-oxo-L-proline + a peptide  (cytosol)
   Genes: (C_australica_Contig_1609_2_3) or (C_australica_Contig_16486_1_1)

5. RXN-19146
   a [protein] with an N-terminal L-glutamate -> a [protein] with an N-terminal 5-oxo-L-proline + H2O  (cytosol)